L-alanine degradation via transaminase pathway in Massarina eburnea CBS 473.64

Class: Amino-acid degradation. Proteins placed by automatic annotation (unreviewed entries).

Other members. Genes: P280DRAFT_473717 (A0A6A6RN86)
